C4 acid pathway in Vigna radiata var. radiata

Class: Photosynthesis. Proteins placed by automatic annotation (unreviewed entries).

Member: alanine--glyoxylate transaminase (EC 2.6.1.44); glycine transaminase (EC 2.6.1.4). Genes: LOC106777621 (A0A1S3VRE4)
  glyoxylate + L-alanine = glycine + pyruvate [RHEA:24248]
  glycine + 2-oxoglutarate = glyoxylate + L-glutamate [RHEA:14089]
Other members. Genes: LOC106778197 (A0A1S3VTB0)
